A KEGG organism pathway
Organism: Flammeovirga sp. MY04 (Prokaryotes > Bacteria > Bacteroidota > Flammeovirga)
Genes are placed on KEGG's reference pathway by orthology. The organism may not use every step.

Reactions
- UDP-N-acetyl-alpha-D-glucosamine => UDP-N-acetyl-3-(1-carboxyvinyl)-D-glucosamine. Phosphoenolpyruvate + UDP-N-acetyl-alpha-D-glucosamine <=> UDP-N-acetyl-3-(1-carboxyvinyl)-D-glucosamine + Orthophosphate (R00660, EC 2.5.1.7). Catalysed by UDP-N-acetylglucosamine 1-carboxyvinyltransferase: murA (MY04_2347).
- UDP-N-acetyl-3-(1-carboxyvinyl)-D-glucosamine => UDP-N-acetylmuramate. UDP-N-acetylmuramate + NAD+ <=> UDP-N-acetyl-3-(1-carboxyvinyl)-D-glucosamine + NADH + H+ (R03191, EC 1.3.1.98). Catalysed by UDP-N-acetylmuramate dehydrogenase: murB (MY04_1108).
- UDP-N-acetylmuramate => UDP-N-acetylmuramoyl-L-alanine. ATP + UDP-N-acetylmuramate + L-Alanine <=> ADP + Orthophosphate + UDP-N-acetylmuramoyl-L-alanine (R03193, EC 6.3.2.8). Catalysed by UDP-N-acetylmuramate--alanine ligase: MY04_0032.
- UDP-N-acetylmuramoyl-L-alanine => UDP-N-acetylmuramoyl-L-alanyl-D-glutamate. ATP + UDP-N-acetylmuramoyl-L-alanine + D-Glutamate <=> ADP + Orthophosphate + UDP-N-acetylmuramoyl-L-alanyl-D-glutamate (R02783, EC 6.3.2.9). Catalysed by UDP-N-acetylmuramoylalanine--D-glutamate ligase: murD (MY04_1780).
- UDP-N-acetylmuramoyl-L-alanyl-gamma-D-glutamyl-L-lysine + D-Alanyl-D-alanine => UDPMurNAc(oyl-L-Ala-D-gamma-Glu-L-Lys-D-Ala-D-Ala). ATP + UDP-N-acetylmuramoyl-L-alanyl-gamma-D-glutamyl-L-lysine + D-Alanyl-D-alanine <=> ADP + Orthophosphate + UDPMurNAc(oyl-L-Ala-D-gamma-Glu-L-Lys-D-Ala-D-Ala) (R04573, EC 6.3.2.10). Catalysed by Alr-MurF fusion protein: MY04_1957; UDP-N-acetylmuramoyl-tripeptide--D-alanyl-D-alanine ligase: MY04_1164.
- UDPMurNAc(oyl-L-Ala-D-gamma-Glu-L-Lys-D-Ala-D-Ala) + di-trans,poly-cis-Undecaprenyl phosphate => MurAc(oyl-L-Ala-D-gamma-Glu-L-Lys-D-Ala-D-Ala)-diphospho-undecaprenol. UDPMurNAc(oyl-L-Ala-D-gamma-Glu-L-Lys-D-Ala-D-Ala) + di-trans,poly-cis-Undecaprenyl phosphate <=> UMP + MurAc(oyl-L-Ala-D-gamma-Glu-L-Lys-D-Ala-D-Ala)-diphospho-undecaprenol (R05629, EC 2.7.8.13). Catalysed by phospho-N-acetylmuramoyl-pentapeptide-transferase: MY04_1779.
- MurAc(oyl-L-Ala-D-gamma-Glu-L-Lys-D-Ala-D-Ala)-diphospho-undecaprenol => Undecaprenyl-diphospho-N-acetylmuramoyl-(N-acetylglucosamine)-L-alanyl-gamma-D-glutamyl-L-lysyl-D-alanyl-D-alanine. MurAc(oyl-L-Ala-D-gamma-Glu-L-Lys-D-Ala-D-Ala)-diphospho-undecaprenol + UDP-N-acetyl-alpha-D-glucosamine <=> Undecaprenyl-diphospho-N-acetylmuramoyl-(N-acetylglucosamine)-L-alanyl-gamma-D-glutamyl-L-lysyl-D-alanyl-D-alanine + UDP (R05662, EC 2.4.1.227). Catalysed by UDP-N-acetylglucosamine--N-acetylmuramyl-(pentapeptide) pyrophosphoryl-undecaprenol N-acetylglucosamine transferase: murG (MY04_0031).
- UDP-N-acetylmuramoyl-L-alanyl-D-glutamate => UDP-N-acetylmuramoyl-L-alanyl-gamma-D-glutamyl-meso-2,6-diaminopimelate. ATP + UDP-N-acetylmuramoyl-L-alanyl-D-glutamate + meso-2,6-Diaminoheptanedioate <=> ADP + Orthophosphate + UDP-N-acetylmuramoyl-L-alanyl-gamma-D-glutamyl-meso-2,6-diaminopimelate (R02788, EC 6.3.2.13). Catalysed by UDP-N-acetylmuramoyl-L-alanyl-D-glutamate--2,6-diaminopimelate ligase: MY04_1778.
- UDP-N-acetylmuramoyl-L-alanyl-gamma-D-glutamyl-meso-2,6-diaminopimelate + D-Alanyl-D-alanine => UDP-N-acetylmuramoyl-L-alanyl-D-glutamyl-6-carboxy-L-lysyl-D-alanyl-D-alanine. ATP + UDP-N-acetylmuramoyl-L-alanyl-gamma-D-glutamyl-meso-2,6-diaminopimelate + D-Alanyl-D-alanine <=> ADP + Orthophosphate + UDP-N-acetylmuramoyl-L-alanyl-D-glutamyl-6-carboxy-L-lysyl-D-alanyl-D-alanine (R04617, EC 6.3.2.10). Catalysed by Alr-MurF fusion protein: MY04_1957; UDP-N-acetylmuramoyl-tripeptide--D-alanyl-D-alanine ligase: MY04_1164.
- UDP-N-acetylmuramoyl-L-alanyl-D-glutamyl-6-carboxy-L-lysyl-D-alanyl-D-alanine + di-trans,poly-cis-Undecaprenyl phosphate => Undecaprenyl-diphospho-N-acetylmuramoyl-L-alanyl-D-glutamyl-meso-2,6-diaminopimeloyl-D-alanyl-D-alanine. UDP-N-acetylmuramoyl-L-alanyl-D-glutamyl-6-carboxy-L-lysyl-D-alanyl-D-alanine + di-trans,poly-cis-Undecaprenyl phosphate <=> UMP + Undecaprenyl-diphospho-N-acetylmuramoyl-L-alanyl-D-glutamyl-meso-2,6-diaminopimeloyl-D-alanyl-D-alanine (R05630, EC 2.7.8.13). Catalysed by phospho-N-acetylmuramoyl-pentapeptide-transferase: MY04_1779.
- Undecaprenyl-diphospho-N-acetylmuramoyl-L-alanyl-D-glutamyl-meso-2,6-diaminopimeloyl-D-alanyl-D-alanine => Undecaprenyl-diphospho-N-acetylmuramoyl-(N-acetylglucosamine)-L-alanyl-D-glutamyl-meso-2,6-diaminopimeloyl-D-alanyl-D-alanine. Undecaprenyl-diphospho-N-acetylmuramoyl-L-alanyl-D-glutamyl-meso-2,6-diaminopimeloyl-D-alanyl-D-alanine + UDP-N-acetyl-alpha-D-glucosamine <=> Undecaprenyl-diphospho-N-acetylmuramoyl-(N-acetylglucosamine)-L-alanyl-D-glutamyl-meso-2,6-diaminopimeloyl-D-alanyl-D-alanine + UDP (R05032, EC 2.4.1.227). Catalysed by UDP-N-acetylglucosamine--N-acetylmuramyl-(pentapeptide) pyrophosphoryl-undecaprenol N-acetylglucosamine transferase: murG.
- UDP-N-acetyl-3-(1-carboxyvinyl)-D-glucosamine => UDP-N-acetylmuramate. UDP-N-acetylmuramate + NADP+ <=> UDP-N-acetyl-3-(1-carboxyvinyl)-D-glucosamine + NADPH + H+ (R03192, EC 1.3.1.98). Catalysed by UDP-N-acetylmuramate dehydrogenase: murB.
- trans,trans-Farnesyl diphosphate => di-trans,poly-cis-Undecaprenyl diphosphate. trans,trans-Farnesyl diphosphate + 8 Isopentenyl diphosphate <=> di-trans,poly-cis-Undecaprenyl diphosphate + 8 Diphosphate (R06447, EC 2.5.1.31). Catalysed by undecaprenyl diphosphate synthase: MY04_1507.
- di-trans,poly-cis-Undecaprenyl diphosphate => di-trans,poly-cis-Undecaprenyl phosphate. di-trans,poly-cis-Undecaprenyl diphosphate + H2O <=> di-trans,poly-cis-Undecaprenyl phosphate + Orthophosphate (R05627, EC 3.6.1.27). Catalysed by undecaprenyl-diphosphatase: MY04_3980; undecaprenyl-diphosphatase: MY04_2272.

Other genes on the map
- MY04_3387: hypothetical protein [K03814; EC 2.4.99.28]
- MY04_0289: hypothetical protein [K05366; EC 2.4.99.28, 3.4.16.4]
- MY04_2635: penicillin-binding protein [K05366; EC 2.4.99.28, 3.4.16.4]
- pbpC (MY04_2429): penicillin-binding protein 1C [K05367; EC 2.4.99.28]
- MY04_1781: FtsW/RodA/SpoVE family cell cycle protein [K03588; EC 2.4.99.28]
- rodA (MY04_0067): rod shape-determining protein RodA [K05837; EC 2.4.99.28]
- mrdA (MY04_2977): penicillin-binding protein 2 [K05515; EC 3.4.16.4]
- MY04_1777: transpeptidase family protein [K03587; EC 3.4.16.4]
- dacB (MY04_2715): D-alanyl-D-alanine carboxypeptidase/D-alanyl-D-alanine-endopeptidase [K07259; EC 3.4.16.4, 3.4.21.-]
- MY04_0758: M15 family metallopeptidase [K07260; EC 3.4.17.14]

The pathway described above: Peptidoglycan biosynthesis - Flammeovirga sp. MY04
KEGG pathway flm00550
Class: Metabolism > Glycan biosynthesis and metabolism
